A KEGG organism pathway
Organism: Candidatus Giovannonibacteria bacterium NC_groundwater_467_Ag_B-0.1um_47_26 (Prokaryotes > Bacteria > Bacteria incertae sedis > Bacteria candidate phyla)
The steps and any description are KEGG's general ones. This genome's genes are matched to them by orthology.
Only part of this genome's gene assignments is listed here.

Genes:
* ligA (HYW15_01260): DNA ligase (NAD+) [K01972; EC 6.5.1.2]
* dnaE (HYW15_02040): DNA polymerase III subunit alpha [K02337; EC 2.7.7.7]
* dnaN (HYW15_00495): DNA polymerase III subunit beta [K02338; EC 2.7.7.7]
* dnaX (HYW15_02450): DNA polymerase III subunit gamma/tau [K02343; EC 2.7.7.7]
* HYW15_00610: UvrD-helicase domain-containing protein [K03657; EC 5.6.2.4]

The pathway described above: Mismatch repair - Candidatus Giovannonibacteria bacterium NC_groundwater_467_Ag_B-0.1um_47_26
KEGG pathway gbg03430
Class: Genetic Information Processing > Replication and repair

DNA mismatch repair (MMR) is a highly conserved biological pathway that plays a key role in maintaining genomic stability. MMR corrects DNA mismatches generated during DNA replication, thereby preventing mutations from becoming permanent in dividing cells. MMR also suppresses homologous recombination and was recently shown to play a role in DNA damage signaling. Defects in MMR are associated with genome-wide instability, predisposition to certain types of cancer including HNPCC, resistance to certain chemotherapeutic agents, and abnormalities in meiosis and sterility in mammalian systems. The Escherichia coli MMR pathway has been extensively studied and is well characterized. In E. coli, the mismatch-activated MutS-MutL-ATP complex licenses MutH to incise the nearest unmethylated GATC sequence. UvrD and an exonuclease generate a gap. This gap is filled by pol III and DNA ligase. The GATC sites are then methylated by Dam. Several human MMR proteins have been identified based on their homology to E. coli MMR proteins. These include human homologs of MutS and MutL. Although E. coli MutS and MutL proteins are homodimers, human MutS and MutL homologs are heterodimers. The role of hemimethylated dGATC sites as a signal for strand discrimination is not conserved from E. coli to human. Human MMR is presumed to be nick-directed in vivo, and is thought to discriminate daughter and template strands using a strand-specific nick.
